Organism: [Clostridium] symbiosum WAL-14163. Proteins placed by automatic annotation (unreviewed entries).

Sub-pathway: (S)-dihydroorotate from bicarbonate
Step 1 of 3: carbamoyl-phosphate synthase (glutamine-hydrolyzing) (EC 6.3.5.5); glutaminase (EC 3.5.1.2). Genes: carA (HMPREF9474_00142, E7GGU9)
  hydrogencarbonate + L-glutamine + 2 ATP + H2O = carbamoyl phosphate + L-glutamate + 2 ADP + phosphate + 2 H(+) [RHEA:18633]
  L-glutamine + H2O = L-glutamate + NH4(+) [RHEA:15889]
Step 1 of 3: carbamoyl-phosphate synthase (glutamine-hydrolyzing) (EC 6.3.5.5); carbamoyl-phosphate synthase (ammonia) (EC 6.3.4.16). Genes: carB (HMPREF9474_00141, E7GGU8), HMPREF9474_02676 (E7GP31)
  hydrogencarbonate + L-glutamine + 2 ATP + H2O = carbamoyl phosphate + L-glutamate + 2 ADP + phosphate + 2 H(+) [RHEA:18633]
  hydrogencarbonate + NH4(+) + 2 ATP = carbamoyl phosphate + 2 ADP + phosphate + 2 H(+) [RHEA:18029]
Step 2 of 3: aspartate carbamoyltransferase (EC 2.1.3.2). Genes: pyrB (HMPREF9474_01486, E7GKP1)
  carbamoyl phosphate + L-aspartate = N-carbamoyl-L-aspartate + phosphate + H(+) [RHEA:20013]
Step 3 of 3: dihydroorotase (EC 3.5.2.3). Genes: pyrC (HMPREF9474_00515, E7GHZ4)
  (S)-dihydroorotate + H2O = N-carbamoyl-L-aspartate + H(+) [RHEA:24296]

Sub-pathway: orotate from (S)-dihydroorotate (NAD(+) route)
Step 1 of 1: dihydroorotate dehydrogenase (NAD(+)) (EC 1.3.1.14). Genes: pyrD (HMPREF9474_01085, E7GJN0)
  (S)-dihydroorotate + NAD(+) = orotate + NADH + H(+) [RHEA:13513]
  (S)-dihydroorotate + A = orotate + AH2 [RHEA:18073]

Sub-pathway: UMP from orotate
Step 1 of 2: orotate phosphoribosyltransferase (EC 2.4.2.10). Genes: pyrE (HMPREF9474_01084, E7GJM9)
  orotidine 5'-phosphate + diphosphate = orotate + 5-phospho-alpha-D-ribose 1-diphosphate [RHEA:10380]
Step 2 of 2: orotidine-5'-phosphate decarboxylase (EC 4.1.1.23). Genes: pyrF (HMPREF9474_01087, E7GJN2)
  orotidine 5'-phosphate + H(+) = UMP + CO2 [RHEA:11596]

Not placed at a step:
Other members. Genes: pyrK (HMPREF9474_01086, E7GJN1)

Pathway: UMP biosynthesis via de novo pathway (pyrimidine metabolism) in [Clostridium] symbiosum WAL-14163.
